Glutathione metabolism in Pseudoxanthomonas taiwanensis J19

Class: Sulfur metabolism. Proteins placed by automatic annotation (unreviewed entries).

Member: glutathione gamma-glutamate hydrolase (EC 3.4.19.13); gamma-glutamyltransferase (EC 2.3.2.2). Genes: L613_007000000160 (A0A562D3E7)
  glutathione + H2O = L-cysteinylglycine + L-glutamate [RHEA:28807]
  an S-substituted glutathione + H2O = an S-substituted L-cysteinylglycine + L-glutamate [RHEA:59468]
  an N-terminal (5-L-glutamyl)-[peptide] + an alpha-amino acid = 5-L-glutamyl amino acid + an N-terminal L-alpha-aminoacyl-[peptide] [RHEA:23904]
